# Carbon fixation pathways in prokaryotes - Qipengyuania xiapuensis
KEGG pathway qxi00720
Organism: Qipengyuania xiapuensis (Prokaryotes > Bacteria > Alphaproteobacteria > Qipengyuania)
Genes are placed on KEGG's reference pathway by orthology. The organism may not use every step.
Only part of this genome's gene assignments is listed here.
Class: Metabolism > Energy metabolism

Reactions:
Acetyl-CoA => Malonyl-CoA. ATP + Acetyl-CoA + HCO3- <=> ADP + Orthophosphate + Malonyl-CoA (R00742, EC 6.4.1.2). Catalysed by acetyl-CoA carboxylase, biotin carboxylase subunit: accC (K3162_03870); acetyl-CoA carboxylase carboxyl transferase subunit beta: accD (K3162_02100); acetyl-CoA carboxylase biotin carboxyl carrier protein: accB (K3162_03865).
(S)-Methylmalonyl-CoA => (R)-Methylmalonyl-CoA. (R)-Methylmalonyl-CoA <=> (S)-Methylmalonyl-CoA (R02765, EC 5.1.99.1). Catalysed by methylmalonyl-CoA/ethylmalonyl-CoA epimerase: mce (K3162_03055).
(R)-Methylmalonyl-CoA <=> Succinyl-CoA (R00833, EC 5.4.99.2). Catalysed by methylmalonyl-CoA mutase: scpA (K3162_03045).
Succinate <=> Fumarate. Quinone + Succinate <=> Hydroquinone + Fumarate (R02164, EC 1.3.5.1). Catalysed by succinate dehydrogenase flavoprotein subunit: sdhA (K3162_00665); succinate dehydrogenase cytochrome b subunit: sdhC (K3162_00655); succinate dehydrogenase membrane anchor subunit: sdhD (K3162_00660).
Pyruvate => Phosphoenolpyruvate. ATP + Pyruvate + Orthophosphate <=> AMP + Phosphoenolpyruvate + Diphosphate (R00206, EC 2.7.9.1). Catalysed by pyruvate, orthophosphate dikinase: ppdK (K3162_01795).
Oxaloacetate => (S)-Malate. (S)-Malate + NAD+ <=> Oxaloacetate + NADH + H+ (R00342, EC 1.1.1.37). Catalysed by malate dehydrogenase: mdh (K3162_02535).
Succinate => Succinyl-CoA. ATP + Succinate + CoA <=> ADP + Orthophosphate + Succinyl-CoA (R00405, EC 6.2.1.5). Catalysed by succinyl-CoA synthetase alpha subunit: sucD (K3162_02540); succinyl-CoA synthetase beta subunit: sucC (K3162_08765).
Isocitrate => cis-Aconitate. Isocitrate <=> cis-Aconitate + H2O (R01900, EC 4.2.1.3). Catalysed by aconitate hydratase A / 2-methylisocitrate dehydratase: acnA (K3162_09925).
cis-Aconitate => Citrate. Citrate <=> cis-Aconitate + H2O (R01325, EC 4.2.1.3). Catalysed by aconitate hydratase A / 2-methylisocitrate dehydratase: acnA.
10-Formyltetrahydrofolate => 5,10-Methenyltetrahydrofolate. 5,10-Methenyltetrahydrofolate + H2O <=> 10-Formyltetrahydrofolate + H+ (R01655, EC 3.5.4.9). Catalysed by methylenetetrahydrofolate dehydrogenase (NADP+) / methenyltetrahydrofolate cyclohydrolase: folD (K3162_07280).
5,10-Methenyltetrahydrofolate => 5,10-Methylenetetrahydrofolate. 5,10-Methylenetetrahydrofolate + NADP+ <=> 5,10-Methenyltetrahydrofolate + NADPH (R01220, EC 1.5.1.5). Catalysed by methylenetetrahydrofolate dehydrogenase (NADP+) / methenyltetrahydrofolate cyclohydrolase: folD.
5,10-Methylenetetrahydrofolate => 5-Methyltetrahydrofolate. 5-Methyltetrahydrofolate + NAD+ <=> 5,10-Methylenetetrahydrofolate + NADH + H+ (R07168, EC 1.5.1.54). Catalysed by methylenetetrahydrofolate reductase (NADH): metF (K3162_10585).
Acetate => Acetyl-CoA. ATP + Acetate + CoA <=> AMP + Diphosphate + Acetyl-CoA (R00235, EC 6.2.1.1). Catalysed by acetyl-CoA synthetase: acs (K3162_03390), acs (K3162_11115).
